Organism: Oryza sativa Kitaake
Source: MapMan bin assignment (PLAZA 5.0)

Reader (11):
OsKitaake01g154300, OsKitaake01g279500, OsKitaake03g045801, OsKitaake03g156800, OsKitaake03g337800, OsKitaake04g012200, OsKitaake04g255300, OsKitaake05g004500, OsKitaake07g047600, OsKitaake08g071400, OsKitaake08g246300

MapMan bin: RNA processing > RNA modification > mRNA methylation > N6-methyladenosine methylation reading
Identifier: 16.5.8.2
Parent bin: RNA processing > RNA modification > mRNA methylation
Child terms with annotated genes: RNA processing > RNA modification > mRNA methylation > N6-methyladenosine methylation reading > methylation reader (ECT) (11)
